Sopen07g031040 targets
Solanum pennellii, PlantRegMap

Method: promoter scan with the factor's binding motif, no further support

Genes with the motif in their promoter (480):
Sopen12g008500, Sopen08g006920, Sopen07g002540, Sopen09g029070, Sopen03g019970, Sopen06g029930, Sopen02g037680, Sopen01g030450, Sopen00g009160, Sopen09g030370, Sopen06g027270, Sopen09g019680, Sopen06g015850, Sopen04g002210, Sopen12g026230, Sopen12g010150, Sopen07g006510, Sopen10g017910, Sopen08g022550, Sopen09g023330, Sopen11g005570, Sopen05g033130, Sopen06g035280, Sopen09g023050, Sopen07g018120,
Sopen09g022860, Sopen08g024350, Sopen04g029240, Sopen01g053500, Sopen02g036350, Sopen01g044780, Sopen07g024680, Sopen00g001770, Sopen01g022530, Sopen01g051870, Sopen10g019070, Sopen06g029420, Sopen10g024150, Sopen08g015850, Sopen12g021410, Sopen01g007270, Sopen12g028920, Sopen02g035300, Sopen01g028090, Sopen02g007620, Sopen01g047900, Sopen04g009550, Sopen00g003340, Sopen04g008860, Sopen03g017700,
Sopen12g005040, Sopen02g010240, Sopen07g021030, Sopen04g010030, Sopen05g032200, Sopen02g015280, Sopen02g016770, Sopen07g020080, Sopen05g034570, Sopen07g008580, Sopen07g006520, Sopen02g021660, Sopen01g022040, Sopen03g017630, Sopen04g010490, Sopen04g005140, Sopen09g034510, Sopen04g036120, Sopen07g002000, Sopen08g020910, Sopen00g001840, Sopen11g016470, Sopen05g032970, Sopen04g015400, Sopen11g014110,
Sopen03g003210, Sopen08g007470, Sopen07g033610, Sopen05g033930, Sopen06g001520, Sopen01g005400, Sopen11g023690, Sopen01g034690, Sopen05g002220, Sopen09g031720, Sopen05g005520, Sopen01g005050, Sopen00g012050, Sopen11g026500, Sopen11g025340, Sopen02g033930, Sopen08g024890, Sopen06g034050, Sopen10g023160, Sopen10g034730, Sopen05g012150, Sopen04g027540, Sopen11g026790, Sopen12g028940, Sopen10g022090,
Sopen02g038010, Sopen01g038930, Sopen05g009120, Sopen04g013260, Sopen02g035770, Sopen01g053710, Sopen10g005570, Sopen12g003070, Sopen06g022650, Sopen04g003290, Sopen01g041370, Sopen12g019880, Sopen01g018120, Sopen03g008380, Sopen04g035470, Sopen03g041440, Sopen10g026850, Sopen10g005800, Sopen01g023340, Sopen03g038840, Sopen10g008880, Sopen07g012720, Sopen10g015350, Sopen10g021970, Sopen09g010470,
Sopen02g037760, Sopen08g023430, Sopen06g031430, Sopen02g022510, Sopen06g008570, Sopen08g024200, Sopen01g011990, Sopen10g013060, Sopen02g023950, Sopen10g026720, Sopen08g008710, Sopen04g031570, Sopen04g019020, Sopen04g024630, Sopen08g013780, Sopen09g023010, Sopen11g011140, Sopen06g019250, Sopen01g036700, Sopen12g010980, Sopen03g022820, Sopen07g029560, Sopen01g013220, Sopen08g017870, Sopen12g033950,
Sopen00g001850, Sopen03g006840, Sopen04g019830, Sopen11g014040, Sopen10g032610, Sopen07g027620, Sopen06g032200, Sopen04g034030, Sopen10g002880, Sopen02g021190, Sopen00g001040, Sopen10g022100, Sopen08g006740, Sopen07g006750, Sopen00g003110, Sopen08g016430, Sopen12g009340, Sopen03g040150, Sopen09g034110, Sopen06g031080, Sopen11g002050, Sopen10g029980, Sopen03g032370, Sopen02g020880, Sopen00g001660,
Sopen02g026070, Sopen03g033940, Sopen00g005560, Sopen09g011900, Sopen05g010250, Sopen00g014330, Sopen03g022050, Sopen01g053490, Sopen03g013450, Sopen01g007590, Sopen03g010510, Sopen06g029860, Sopen03g011830, Sopen11g010260, Sopen01g053510, Sopen06g004920, Sopen10g024780, Sopen11g004000, Sopen08g017540, Sopen07g011460, Sopen02g005770, Sopen07g014630, Sopen03g031290, Sopen01g052660, Sopen07g015880,
Sopen03g021180, Sopen07g027940, Sopen08g027140, Sopen04g021490, Sopen03g004340, Sopen11g015440, Sopen12g007070, Sopen10g035190, Sopen04g008930, Sopen07g004210, Sopen03g020460, Sopen08g027190, Sopen10g009980, Sopen03g020840, Sopen11g029300, Sopen05g027780, Sopen05g020990, Sopen12g002550, Sopen02g012470, Sopen03g041430, Sopen01g011910, Sopen02g023970, Sopen07g020760, Sopen01g048770, Sopen05g009220,
Sopen04g014860, Sopen05g011560, Sopen05g017240, Sopen05g019830, Sopen04g003430, Sopen12g003780, Sopen11g008540, Sopen01g014490, Sopen01g021400, Sopen10g032600, Sopen12g021930, Sopen11g023230, Sopen08g024240, Sopen00g006750, Sopen12g020310, Sopen03g038350, Sopen02g003520, Sopen04g024870, Sopen01g035750, Sopen12g011880, Sopen06g004710, Sopen09g024450, Sopen04g024510, Sopen12g024330, Sopen07g034570,
Sopen06g020730, Sopen08g027320, Sopen07g008650, Sopen02g001610, Sopen03g009990, Sopen02g005500, Sopen05g028170, Sopen07g021800, Sopen09g010110, Sopen06g034550, Sopen01g008050, Sopen08g015040, Sopen01g007860, Sopen09g029080, Sopen10g025130, Sopen01g002710, Sopen01g018520, Sopen10g035090, Sopen11g009460, Sopen01g048660, Sopen06g011990, Sopen02g010540, Sopen01g052130, Sopen02g029960, Sopen07g022700,
Sopen07g013840, Sopen06g004470, Sopen04g007970, Sopen11g030180, Sopen06g031640, Sopen08g019740, Sopen04g015690, Sopen10g023980, Sopen04g031460, Sopen08g019750, Sopen08g028990, Sopen10g021000, Sopen04g026590, Sopen09g010660, Sopen09g026920, Sopen07g020780, Sopen07g008700, Sopen03g017460, Sopen11g005670, Sopen04g028820, Sopen10g020070, Sopen02g007910, Sopen08g014500, Sopen06g014710, Sopen11g001620,
Sopen04g030330, Sopen05g018090, Sopen12g027360, Sopen08g027520, Sopen08g027260, Sopen04g024600, Sopen03g033770, Sopen02g039250, Sopen04g028190, Sopen06g020090, Sopen10g024090, Sopen07g032140, Sopen10g020120, Sopen09g029530, Sopen03g001900, Sopen08g006850, Sopen10g022680, Sopen02g007860, Sopen03g032850, Sopen00g004110, Sopen07g010080, Sopen02g027530, Sopen08g016680, Sopen01g013790, Sopen03g008750,
Sopen10g003790, Sopen01g011600, Sopen06g012200, Sopen04g007220, Sopen09g010100, Sopen02g006950, Sopen00g004000, Sopen11g011280, Sopen01g051330, Sopen05g025500, Sopen12g022150, Sopen02g012450, Sopen03g006620, Sopen06g004030, Sopen08g022540, Sopen02g036780, Sopen07g033940, Sopen07g006860, Sopen11g003610, Sopen09g028350, Sopen03g003320, Sopen10g026320, Sopen02g021540, Sopen11g026930, Sopen06g029430,
Sopen02g018320, Sopen00g004410, Sopen00g002040, Sopen04g008980, Sopen06g015340, Sopen02g022980, Sopen12g020450, Sopen03g018110, Sopen10g032440, Sopen03g019380, Sopen12g019080, Sopen00g002480, Sopen03g037310, Sopen01g034140, Sopen00g004240, Sopen05g011530, Sopen08g012320, Sopen12g011290, Sopen05g034950, Sopen12g020840, Sopen00g001760, Sopen07g010840, Sopen04g016920, Sopen04g034560, Sopen03g041500,
Sopen02g007390, Sopen05g011690, Sopen12g023330, Sopen00g002140, Sopen08g020410, Sopen03g039710, Sopen02g015500, Sopen01g036440, Sopen01g001210, Sopen05g031570, Sopen01g025790, Sopen01g019050, Sopen06g018260, Sopen09g012050, Sopen03g038990, Sopen12g004450, Sopen08g021960, Sopen01g049440, Sopen01g010630, Sopen02g032300, Sopen02g017760, Sopen00g001380, Sopen09g006170, Sopen10g022760, Sopen12g020290,
Sopen03g016410, Sopen11g010110, Sopen10g036170, Sopen02g019930, Sopen09g017350, Sopen11g030710, Sopen02g036260, Sopen08g023080, Sopen03g033860, Sopen07g016480, Sopen03g023720, Sopen08g020270, Sopen05g018640, Sopen02g010180, Sopen06g031910, Sopen03g021430, Sopen09g034410, Sopen04g009640, Sopen07g016220, Sopen10g017920, Sopen12g020470, Sopen01g042630, Sopen08g020630, Sopen06g033980, Sopen09g026530,
Sopen06g005730, Sopen01g033370, Sopen02g002550, Sopen04g016060, Sopen12g007830, Sopen08g008500, Sopen04g002180, Sopen07g010980, Sopen06g020740, Sopen01g037950, Sopen01g038230, Sopen07g021500, Sopen00g012000, Sopen09g019950, Sopen07g014770, Sopen06g003970, Sopen06g013780, Sopen01g053750, Sopen03g041460, Sopen05g009390, Sopen10g007580, Sopen01g048700, Sopen12g008100, Sopen03g039070, Sopen04g002220,
Sopen00g009500, Sopen01g036710, Sopen11g024270, Sopen05g016450, Sopen09g012190, Sopen04g027070, Sopen08g028860, Sopen09g026050, Sopen02g035720, Sopen05g025050, Sopen10g025360, Sopen05g013220, Sopen11g022190, Sopen01g018330, Sopen10g009240, Sopen04g011130, Sopen01g038350, Sopen06g026090, Sopen06g017400, Sopen05g027790, Sopen08g004950, Sopen10g016080, Sopen00g002260, Sopen02g027550, Sopen11g023660,
Sopen01g017060, Sopen07g012770, Sopen00g001650, Sopen03g010310, Sopen09g018280
